# Lipoic acid metabolism - Sediminibacterium planctonicum
KEGG pathway sedt00785
Organism: Sediminibacterium planctonicum (Prokaryotes > Bacteria > Bacteroidota > Sediminibacterium)
Derived from the reference map by orthology, which does not show that the pathway is active here.
Class: Metabolism > Metabolism of cofactors and vitamins

## Pyruvate oxidation, pyruvate => acetyl-CoA (module M00307, complete in this genome)
(1) Pyruvate + Thiamin diphosphate => 2-(alpha-Hydroxyethyl)thiamine diphosphate. Pyruvate + Thiamin diphosphate <=> 2-(alpha-Hydroxyethyl)thiamine diphosphate + CO2 (R00014, EC 1.2.4.1). Catalysed by pyruvate dehydrogenase E1 component subunit alpha: pdhA (TEGAF0_04650); pyruvate dehydrogenase E1 component subunit beta: pdhB (TEGAF0_10150).
(2) 2-(alpha-Hydroxyethyl)thiamine diphosphate + Enzyme N6-(lipoyl)lysine <=> [Dihydrolipoyllysine-residue acetyltransferase] S-acetyldihydrolipoyllysine + Thiamin diphosphate (R03270, EC 1.2.4.1). Catalysed by pyruvate dehydrogenase E1 component subunit alpha: pdhA; pyruvate dehydrogenase E1 component subunit beta: pdhB.
(3) [Dihydrolipoyllysine-residue acetyltransferase] S-acetyldihydrolipoyllysine => Acetyl-CoA + Enzyme N6-(dihydrolipoyl)lysine. Acetyl-CoA + Enzyme N6-(dihydrolipoyl)lysine <=> CoA + [Dihydrolipoyllysine-residue acetyltransferase] S-acetyldihydrolipoyllysine (R02569, EC 2.3.1.12). Catalysed by pyruvate dehydrogenase E2 component (dihydrolipoyllysine-residue acetyltransferase): pdhC (TEGAF0_15390).
Alternative to steps 1-3: Pyruvate => Acetyl-CoA. Pyruvate + CoA + NAD+ <=> Acetyl-CoA + CO2 + NADH + H+ (R00209, EC 1.2.1.104). Catalysed by pyruvate dehydrogenase E1 component subunit alpha: pdhA; pyruvate dehydrogenase E1 component subunit beta: pdhB; dihydrolipoyl dehydrogenase: lpdA2 (TEGAF0_09010); pyruvate dehydrogenase E2 component (dihydrolipoyllysine-residue acetyltransferase): pdhC.
(4) Enzyme N6-(dihydrolipoyl)lysine <=> Enzyme N6-(lipoyl)lysine. Enzyme N6-(dihydrolipoyl)lysine + NAD+ <=> Enzyme N6-(lipoyl)lysine + NADH + H+ (R07618, EC 1.8.1.4). Catalysed by dihydrolipoyl dehydrogenase: lpdA2.

## Lipoic acid biosynthesis, plants and bacteria, octanoyl-ACP => dihydrolipoyl-E2/H (module M00881, complete in this genome)
(1) Octanoyl-[acp] => [Lipoyl-carrier protein E2]-N6-octanoyl-L-lysine. Octanoyl-[acp] + Lipoyl-carrier protein E2 <=> [Lipoyl-carrier protein E2]-N6-octanoyl-L-lysine + Acyl-carrier protein (R12427, EC 2.3.1.181). Catalysed by lipoyl(octanoyl) transferase: lipB (TEGAF0_09970).
(2) [Lipoyl-carrier protein E2]-N6-octanoyl-L-lysine => Enzyme N6-(dihydrolipoyl)lysine. [Lipoyl-carrier protein E2]-N6-octanoyl-L-lysine + [Fe-S] cluster scaffold protein carrying a [4Fe-4S]2+ cluster + 2 S-Adenosyl-L-methionine + 2 Reduced [2Fe-2S] ferredoxin + 8 H+ <=> Enzyme N6-(dihydrolipoyl)lysine + [Fe-S] cluster scaffold protein + 2 Hydrogen sulfide + 4 Fe2+ + 2 L-Methionine + 2 5'-Deoxyadenosine + 2 Oxidized [2Fe-2S] ferredoxin (R12423, EC 2.8.1.8). Catalysed by lipoyl synthase: lipA (TEGAF0_01890).
(3) From the substrate of step 1: Octanoyl-[acp] => [Glycine cleavage system H]-N6-octanoyl-L-lysine. Octanoyl-[acp] + Glycine cleavage system H <=> [Glycine cleavage system H]-N6-octanoyl-L-lysine + Acyl-carrier protein (R12428, EC 2.3.1.181). Catalysed by lipoyl(octanoyl) transferase: lipB.
(4) [Glycine cleavage system H]-N6-octanoyl-L-lysine => Dihydrolipoylprotein. [Glycine cleavage system H]-N6-octanoyl-L-lysine + [Fe-S] cluster scaffold protein carrying a [4Fe-4S]2+ cluster + 2 S-Adenosyl-L-methionine + 2 Reduced [2Fe-2S] ferredoxin + 8 H+ <=> Dihydrolipoylprotein + [Fe-S] cluster scaffold protein + 2 Hydrogen sulfide + 4 Fe2+ + 2 L-Methionine + 2 5'-Deoxyadenosine + 2 Oxidized [2Fe-2S] ferredoxin (R12424, EC 2.8.1.8). Catalysed by lipoyl synthase: lipA.

## Glycine cleavage system (module M00621, complete in this genome)
(1) Glycine + Lipoylprotein <=> [Protein]-S8-aminomethyldihydrolipoyllysine + CO2 (R03425, EC 1.4.4.2). Catalysed by glycine cleavage system P protein (glycine dehydrogenase): gcvP (TEGAF0_08040).
(2) [Protein]-S8-aminomethyldihydrolipoyllysine + Tetrahydrofolate <=> Dihydrolipoylprotein + 5,10-Methylenetetrahydrofolate + Ammonia (R04125, EC 2.1.2.10). Catalysed by glycine cleavage system T protein (aminomethyltransferase): gcvT (TEGAF0_16830).
(3) Dihydrolipoylprotein <=> Lipoylprotein. Dihydrolipoylprotein + NAD+ <=> Lipoylprotein + NADH + H+ (R03815, EC 1.8.1.4). Catalysed by dihydrolipoyl dehydrogenase: lpdA2.
(4) From the substrate of step 2: Glycine + Tetrahydrofolate => Ammonia + 5,10-Methylenetetrahydrofolate. Glycine + Tetrahydrofolate + NAD+ <=> 5,10-Methylenetetrahydrofolate + Ammonia + CO2 + NADH + H+ (R01221, EC 1.4.1.27). Catalysed by glycine cleavage system P protein (glycine dehydrogenase): gcvP; dihydrolipoyl dehydrogenase: lpdA2; glycine cleavage system T protein (aminomethyltransferase): gcvT; glycine cleavage system H protein: gcvH (TEGAF0_21970).

## Further reactions
2-Oxoglutarate + Thiamin diphosphate => 3-Carboxy-1-hydroxypropyl-ThPP. 2-Oxoglutarate + Thiamin diphosphate <=> 3-Carboxy-1-hydroxypropyl-ThPP + CO2 (R00621, EC 1.2.4.2). Catalysed by 2-oxoglutarate dehydrogenase E1 component: sucA (TEGAF0_11110).
3-Carboxy-1-hydroxypropyl-ThPP + Enzyme N6-(lipoyl)lysine <=> [Dihydrolipoyllysine-residue succinyltransferase] S-succinyldihydrolipoyllysine + Thiamin diphosphate (R03316, EC 1.2.4.2). Catalysed by 2-oxoglutarate dehydrogenase E1 component: sucA.
Links Thiamin diphosphate + 3-Methyl-2-oxobutanoic acid and 2-Methyl-1-hydroxypropyl-ThPP. 3-Methyl-2-oxobutanoic acid + Thiamin diphosphate <=> 2-Methyl-1-hydroxypropyl-ThPP + CO2 (R07599, EC 1.2.4.4). Catalysed by 2-oxoisovalerate dehydrogenase E1 component: bfmBA (TEGAF0_15730).
Links 2-Methyl-1-hydroxypropyl-ThPP + Enzyme N6-(lipoyl)lysine and Thiamin diphosphate + [Dihydrolipoyllysine-residue (2-methylpropanoyl)transferase] S-(2-methylpropanoyl)dihydrolipoyllysine. 2-Methyl-1-hydroxypropyl-ThPP + Enzyme N6-(lipoyl)lysine <=> [Dihydrolipoyllysine-residue (2-methylpropanoyl)transferase] S-(2-methylpropanoyl)dihydrolipoyllysine + Thiamin diphosphate (R07600, EC 1.2.4.4). Catalysed by 2-oxoisovalerate dehydrogenase E1 component: bfmBA.
Links Thiamin diphosphate + 4-Methyl-2-oxopentanoate and 3-Methyl-1-hydroxybutyl-ThPP. 4-Methyl-2-oxopentanoate + Thiamin diphosphate <=> 3-Methyl-1-hydroxybutyl-ThPP + CO2 (R07601, EC 1.2.4.4). Catalysed by 2-oxoisovalerate dehydrogenase E1 component: bfmBA.
Links 3-Methyl-1-hydroxybutyl-ThPP + Enzyme N6-(lipoyl)lysine and Thiamin diphosphate + [Dihydrolipoyllysine-residue (2-methylpropanoyl)transferase] S-(3-methylbutanoyl)dihydrolipoyllysine. 3-Methyl-1-hydroxybutyl-ThPP + Enzyme N6-(lipoyl)lysine <=> [Dihydrolipoyllysine-residue (2-methylpropanoyl)transferase] S-(3-methylbutanoyl)dihydrolipoyllysine + Thiamin diphosphate (R07602, EC 1.2.4.4). Catalysed by 2-oxoisovalerate dehydrogenase E1 component: bfmBA.
Links Thiamin diphosphate + (S)-3-Methyl-2-oxopentanoic acid and 2-Methyl-1-hydroxybutyl-ThPP. (S)-3-Methyl-2-oxopentanoic acid + Thiamin diphosphate <=> 2-Methyl-1-hydroxybutyl-ThPP + CO2 (R07603, EC 1.2.4.4). Catalysed by 2-oxoisovalerate dehydrogenase E1 component: bfmBA.
Links 2-Methyl-1-hydroxybutyl-ThPP + Enzyme N6-(lipoyl)lysine and Thiamin diphosphate + [Dihydrolipoyllysine-residue (2-methylpropanoyl)transferase] S-(2-methylbutanoyl)dihydrolipoyllysine. 2-Methyl-1-hydroxybutyl-ThPP + Enzyme N6-(lipoyl)lysine <=> [Dihydrolipoyllysine-residue (2-methylpropanoyl)transferase] S-(2-methylbutanoyl)dihydrolipoyllysine + Thiamin diphosphate (R07604, EC 1.2.4.4). Catalysed by 2-oxoisovalerate dehydrogenase E1 component: bfmBA.
[Dihydrolipoyllysine-residue succinyltransferase] S-glutaryldihydrolipoyllysine => Enzyme N6-(dihydrolipoyl)lysine + Glutaryl-CoA. Glutaryl-CoA + Enzyme N6-(dihydrolipoyl)lysine <=> CoA + [Dihydrolipoyllysine-residue succinyltransferase] S-glutaryldihydrolipoyllysine (R02571, EC 2.3.1.61). Catalysed by 2-oxoglutarate dehydrogenase E2 component (dihydrolipoamide succinyltransferase): TEGAF0_11100.
[Dihydrolipoyllysine-residue succinyltransferase] S-succinyldihydrolipoyllysine => Succinyl-CoA + Enzyme N6-(dihydrolipoyl)lysine. Succinyl-CoA + Enzyme N6-(dihydrolipoyl)lysine <=> CoA + [Dihydrolipoyllysine-residue succinyltransferase] S-succinyldihydrolipoyllysine (R02570, EC 2.3.1.61). Catalysed by 2-oxoglutarate dehydrogenase E2 component (dihydrolipoamide succinyltransferase): TEGAF0_11100.

## Modules complete in this genome
Glycine cleavage system (M00621)
Pyruvate oxidation, pyruvate => acetyl-CoA (M00307)
Lipoic acid biosynthesis, plants and bacteria, octanoyl-ACP => dihydrolipoyl-E2/H (M00881)
